Pathway: Ribosome - Natronococcus occultus
KEGG pathway nou03010
Organism: Natronococcus occultus (Prokaryotes > Archaea > Methanobacteriota > Natronococcus)
Derived from the reference map by orthology, which does not show that the pathway is active here.
Class: Genetic Information Processing > Translation

[Genes]
* Natoc_1319: 16S ribosomal RNA [K01977]
* Natoc_1750: 16S ribosomal RNA [K01977]
* Natoc_2539: 16S ribosomal RNA [K01977]
* Natoc_3840: 16S ribosomal RNA [K01977]
* Natoc_1321: 23S ribosomal RNA [K01980]
* Natoc_1752: 23S ribosomal RNA [K01980]
* Natoc_2537: 23S ribosomal RNA [K01980]
* Natoc_3838: 23S ribosomal RNA [K01980]
* Natoc_1322: 5S ribosomal RNA [K01985]
* Natoc_1753: 5S ribosomal RNA [K01985]
* Natoc_1754: 5S ribosomal RNA [K01985]
* Natoc_2536: 5S ribosomal RNA [K01985]
* Natoc_3837: 5S ribosomal RNA [K01985]
* Natoc_0842: ribosomal protein S3AE [K02984]
* Natoc_3467: ribosomal protein S4E [K02987]
* Natoc_2323: ribosomal protein S6E (S10) [K02991]
* Natoc_1394: ribosomal protein S8.e [K02995]
* Natoc_3828: ribosomal protein S17E [K02962]
* Natoc_2369: ribosomal protein S19E (S16A) [K02966]
* Natoc_2151: ribosomal protein S24E [K02974]
* Natoc_0573: ribosomal protein S27E [K02978]
* Natoc_2152: ribosomal protein S27AE [K02977]
* Natoc_1783: ribosomal protein S28E/S33 [K02979]
* Natoc_1804: ribosomal protein Sa/S2 [K02967]
* Natoc_3473: SSU ribosomal protein S3P [K02982]
* Natoc_1814: ribosomal protein S4/S9 [K02986]
* Natoc_3459: ribosomal protein S5/S2 [K02988]
* Natoc_0206: ribosomal protein S7/S5 [K02992]
* Natoc_3464: ribosomal protein S8 [K02994]
* Natoc_1808: archaeal ribosomal protein S9P [K02996]
* Natoc_2124: ribosomal protein S10/S20 [K02946]
* Natoc_1813: SSU ribosomal protein S11P [K02948]
* Natoc_0205: ribosomal protein S23 [K02950]
* Natoc_1815: SSU ribosomal protein S13P [K02952]
* Natoc_3465: ribosomal protein S14 [K02954]
* Natoc_0845: ribosomal protein S15P/S13E [K02956]
* Natoc_3470: archaeal ribosomal protein S17P [K02961]
* Natoc_3475: ribosomal protein S19/S15 [K02965]
* Natoc_3478: 50S ribosomal protein L4P [K02930]
* Natoc_1784: LSU ribosomal protein L7AE [K02936]
* Natoc_0185: ribosomal protein L16/L10E [K02866]
* Natoc_1862: ribosomal protein L15E [K02877]
* Natoc_1810: ribosomal protein L18E [K02883]
* Natoc_3461: ribosomal protein L19E [K02885]
* Natoc_2591: ribosomal protein L21E [K02889]
* Natoc_1782: ribosomal protein L24E [K02896]
* Natoc_0106: ribosomal protein L31E [K02910]
* Natoc_3462: ribosomal protein L32E [K02912]
* Natoc_2732: ribosomal protein L37E [K02922]
* Natoc_0511: ribosomal protein L37AE/L43A [K02921]
* Natoc_0105: ribosomal protein L39E [K02924]
* Natoc_2239: ribosomal protein L40E [K02927]
* Natoc_0572: ribosomal protein L44E [K02929]
* Natoc_1638: ribosomal protein L1 [K02863]
* Natoc_3476: ribosomal protein L2 [K02886]
* Natoc_3479: LSU ribosomal protein L3P [K02906]
* Natoc_3466: ribosomal protein L5 [K02931]
* Natoc_3463: LSU ribosomal protein L6P [K02933]
* Natoc_1637: ribosomal protein L10 [K02864]
* Natoc_1646: ribosomal protein L11 [K02867]
* Natoc_1636: LSU ribosomal protein L12AE [K02869]
* Natoc_1809: LSU ribosomal protein L13P [K02871]
* Natoc_3469: LSU ribosomal protein L14P [K02874]
* Natoc_3457: ribosomal protein L15 [K02876]
* Natoc_3460: ribosomal protein L18 [K02881]
* Natoc_3474: ribosomal protein L22/L17 [K02890]
* Natoc_3477: archaeal ribosomal protein L23 [K02892]
* Natoc_3468: LSU ribosomal protein L24P [K02895]
* Natoc_3472: LSU ribosomal protein L29P [K02904]
* Natoc_3458: LSU ribosomal protein L30P [K02907]
